A KEGG organism pathway
Organism: Epidermidibacterium keratini (Prokaryotes > Bacteria > Actinomycetota > Epidermidibacterium)
The steps and any description are KEGG's general ones. This genome's genes are matched to them by orthology.

## Reactions
3-Hydroxy-3-(4-methylpent-3-en-1-yl)glutaryl-CoA => 7-Methyl-3-oxo-6-octenoyl-CoA. 3-Hydroxy-3-(4-methylpent-3-en-1-yl)glutaryl-CoA <=> 7-Methyl-3-oxo-6-octenoyl-CoA + Acetate (R08090, EC 4.1.3.4). Catalysed by hydroxymethylglutaryl-CoA lyase: EK0264_04880.
7-Methyl-3-oxo-6-octenoyl-CoA => 5-Methylhex-4-enoyl-CoA. 7-Methyl-3-oxo-6-octenoyl-CoA + CoA <=> 5-Methylhex-4-enoyl-CoA + Acetyl-CoA (R08091, EC 2.3.1.16). Catalysed by acetyl-CoA acyltransferase: EK0264_09255, EK0264_17950.
(2E)-5-Methylhexa-2,4-dienoyl-CoA => 3-Hydroxy-5-methylhex-4-enoyl-CoA. (2E)-5-Methylhexa-2,4-dienoyl-CoA + H2O <=> 3-Hydroxy-5-methylhex-4-enoyl-CoA (R08093, EC 4.2.1.17). Catalysed by enoyl-CoA hydratase: EK0264_06175, EK0264_16685, EK0264_11445.
5-Methyl-3-oxo-4-hexenoyl-CoA => 3-Methylcrotonyl-CoA. 5-Methyl-3-oxo-4-hexenoyl-CoA + CoA <=> 3-Methylcrotonyl-CoA + Acetyl-CoA (R08095, EC 2.3.1.16). Catalysed by acetyl-CoA acyltransferase: EK0264_09255, EK0264_17950.
cis-2-Methyl-5-isopropylhexa-2,5-dienoyl-CoA => 3-Hydroxy-2,6-dimethyl-5-methylene-heptanoyl-CoA. cis-2-Methyl-5-isopropylhexa-2,5-dienoyl-CoA + H2O <=> 3-Hydroxy-2,6-dimethyl-5-methylene-heptanoyl-CoA (R06411, EC 4.2.1.17). Catalysed by enoyl-CoA hydratase: EK0264_06175, EK0264_16685, EK0264_11445.
trans-2-Methyl-5-isopropylhexa-2,5-dienoyl-CoA => 3-Hydroxy-2,6-dimethyl-5-methylene-heptanoyl-CoA. trans-2-Methyl-5-isopropylhexa-2,5-dienoyl-CoA + H2O <=> 3-Hydroxy-2,6-dimethyl-5-methylene-heptanoyl-CoA (R06412, EC 4.2.1.17). Catalysed by enoyl-CoA hydratase: EK0264_06175, EK0264_16685, EK0264_11445.
Citronellyl-CoA => Geranoyl-CoA. Citronellyl-CoA + Acceptor <=> Geranoyl-CoA + Reduced acceptor (R08089, EC 1.3.99.-). Catalysed by citronellyl-CoA dehydrogenase: EK0264_08505.

This pathway is Pinene, camphor and geraniol degradation - Epidermidibacterium keratini.
KEGG pathway eke00907
Class: Metabolism > Metabolism of terpenoids and polyketides
